A KEGG organism pathway
Organism: Thioploca ingrica (Prokaryotes > Bacteria > other Gammaproteobacteria > Thioploca)
Projected from a reference pathway through KEGG orthologs, so not all of it need apply to this organism.

[Reaction sequence 1 (genes listed for only part of it)]
1. Chorismate <=> 4-Hydroxybenzoate. Reaction R01302. No gene is listed for this step.
2. 4-Hydroxybenzoate + all-trans-Polyprenyl diphosphate => 4-Hydroxy-3-polyprenylbenzoate. all-trans-Polyprenyl diphosphate + 4-Hydroxybenzoate <=> 4-Hydroxy-3-polyprenylbenzoate + Diphosphate (R05000, EC 2.5.1.39). Catalysed by 4-hydroxybenzoate polyprenyltransferase: THII_3580.
3. 4-Hydroxy-3-polyprenylbenzoate => 2-Polyprenylphenol. 2-Polyprenylphenol + CO2 <=> 4-Hydroxy-3-polyprenylbenzoate (R04985, EC 4.1.1.98). Catalysed by 4-hydroxy-3-polyprenylbenzoate decarboxylase: THII_2343; flavin prenyltransferase: THII_0695.
4. 2-Polyprenylphenol => 2-Polyprenyl-6-hydroxyphenol. 2-Polyprenylphenol + NADPH + H+ + Oxygen <=> 2-Polyprenyl-6-hydroxyphenol + NADP+ + H2O (R08768, EC 1.14.13.240). Catalysed by 2-polyprenylphenol 6-hydroxylase: THII_2805.
5. 2-Polyprenyl-6-hydroxyphenol => 2-Polyprenyl-6-methoxyphenol. 2-Polyprenyl-6-hydroxyphenol + S-Adenosyl-L-methionine <=> 2-Polyprenyl-6-methoxyphenol + S-Adenosyl-L-homocysteine (R08769, EC 2.1.1.222). Catalysed by 2-polyprenyl-6-hydroxyphenyl methylase / 3-demethylubiquinone-9 3-methyltransferase: THII_0670.
6. 2-Polyprenyl-6-methoxyphenol => 2-Methoxy-6-all-trans-polyprenyl-1,4-benzoquinol. 2-Polyprenyl-6-methoxyphenol + Oxygen <=> 2-Methoxy-6-all-trans-polyprenyl-1,4-benzoquinol + H2O (R12658, EC 1.14.13.-). Catalysed by 2-octaprenyl-6-methoxyphenol hydroxylase: THII_0806.
7. 2-Methoxy-6-all-trans-polyprenyl-1,4-benzoquinol => 5-Methoxy-2-methyl-3-(all-trans-polyprenyl)benzene-1,4-diol. S-Adenosyl-L-methionine + 2-Methoxy-6-all-trans-polyprenyl-1,4-benzoquinol <=> S-Adenosyl-L-homocysteine + 5-Methoxy-2-methyl-3-(all-trans-polyprenyl)benzene-1,4-diol (R09737, EC 2.1.1.201). Catalysed by demethylmenaquinone methyltransferase / 2-methoxy-6-polyprenyl-1,4-benzoquinol methylase: THII_1595.
8. 5-Methoxy-2-methyl-3-(all-trans-polyprenyl)benzene-1,4-diol => 3-Demethylubiquinol. 5-Methoxy-2-methyl-3-(all-trans-polyprenyl)benzene-1,4-diol + Reduced acceptor + Oxygen <=> 3-Demethylubiquinol + Acceptor + H2O (R12067, EC 1.14.99.60). Catalysed by 3-demethoxyubiquinol 3-hydroxylase: THII_2184.
9. 3-Demethylubiquinol => Ubiquinol. S-Adenosyl-L-methionine + 3-Demethylubiquinol <=> S-Adenosyl-L-homocysteine + Ubiquinol (R12657, EC 2.1.1.64). Catalysed by 2-polyprenyl-6-hydroxyphenyl methylase / 3-demethylubiquinone-9 3-methyltransferase: THII_0670.

[Reaction sequence 2 (genes listed for only part of it)]
1. Chorismate <=> 4-Hydroxybenzoate. Reaction R01302. No gene is listed for this step.
2. 4-Hydroxybenzoate + all-trans-Polyprenyl diphosphate => 4-Hydroxy-3-polyprenylbenzoate. Reaction R05000 (THII_3580), as in step 2 of reaction sequence 1.
3. 4-Hydroxy-3-polyprenylbenzoate => 2-Polyprenylphenol. Reaction R04985 (THII_2343, THII_0695), as in step 3 of reaction sequence 1.
4. 2-Polyprenylphenol => 2-Polyprenyl-6-hydroxyphenol. 2-Polyprenylphenol + Prephenate + Acceptor <=> 2-Polyprenyl-6-hydroxyphenol + Phenylpyruvate + CO2 + Reduced acceptor (R13439, EC 1.97.1.15). Catalysed by 2-(all-trans-polyprenyl)phenol 6-hydroxylase (prephenate) UbiU: THII_2677; 2-(all-trans-polyprenyl)phenol 6-hydroxylase (prephenate) UbiV: THII_2676.
5. 2-Polyprenyl-6-hydroxyphenol => 2-Polyprenyl-6-methoxyphenol. Reaction R08769 (THII_0670), as in step 5 of reaction sequence 1.
6. 2-Polyprenyl-6-methoxyphenol => 2-Methoxy-6-all-trans-polyprenyl-1,4-benzoquinol. 2-Polyprenyl-6-methoxyphenol + Prephenate + Acceptor <=> 2-Methoxy-6-all-trans-polyprenyl-1,4-benzoquinol + Phenylpyruvate + CO2 + Reduced acceptor (R13440, EC 1.97.1.15). Catalysed by 2-(all-trans-polyprenyl)phenol 6-hydroxylase (prephenate) UbiU: THII_2677; 2-(all-trans-polyprenyl)phenol 6-hydroxylase (prephenate) UbiV: THII_2676.
7. 2-Methoxy-6-all-trans-polyprenyl-1,4-benzoquinol => 5-Methoxy-2-methyl-3-(all-trans-polyprenyl)benzene-1,4-diol. Reaction R09737 (THII_1595), as in step 7 of reaction sequence 1.
8. 5-Methoxy-2-methyl-3-(all-trans-polyprenyl)benzene-1,4-diol => 3-Demethylubiquinol. 5-Methoxy-2-methyl-3-(all-trans-polyprenyl)benzene-1,4-diol + Prephenate + Acceptor <=> 3-Demethylubiquinol + Phenylpyruvate + CO2 + Reduced acceptor (R13441, EC 1.97.1.15). Catalysed by 2-(all-trans-polyprenyl)phenol 6-hydroxylase (prephenate) UbiU: THII_2677; 2-(all-trans-polyprenyl)phenol 6-hydroxylase (prephenate) UbiV: THII_2676.
9. 3-Demethylubiquinol => Ubiquinol. Reaction R12657 (THII_0670), as in step 9 of reaction sequence 1.

[Further reactions]
1,4-Dihydroxy-2-naphthoate + all-trans-Polyprenyl diphosphate => Demethylmenaquinol. all-trans-Polyprenyl diphosphate + 1,4-Dihydroxy-2-naphthoate <=> Demethylmenaquinol + Diphosphate + CO2 (R10757, EC 2.5.1.74). Catalysed by 1,4-dihydroxy-2-naphthoate polyprenyltransferase: THII_1491.
Demethylmenaquinol => Menaquinol. Demethylmenaquinol + S-Adenosyl-L-methionine <=> Menaquinol + S-Adenosyl-L-homocysteine (R09736, EC 2.1.1.163). Catalysed by demethylmenaquinone methyltransferase / 2-methoxy-6-polyprenyl-1,4-benzoquinol methylase: THII_1595.
Phylloquinone => Phylloquinol. Phylloquinone + NADH + H+ <=> Phylloquinol + NAD+ (R03816, EC 1.6.5.2). Catalysed by NAD(P)H dehydrogenase (quinone): THII_2166.
Links 2-Polyprenyl-3-methyl-6-methoxy-1,4-benzoquinone and 2-Polyprenyl-3-methyl-5-hydroxy-6-methoxy-1,4-benzoquinone. 2-Polyprenyl-3-methyl-6-methoxy-1,4-benzoquinone + Reduced acceptor + Oxygen <=> 2-Polyprenyl-3-methyl-5-hydroxy-6-methoxy-1,4-benzoquinone + Acceptor + H2O (R08775, EC 1.14.13.-). Catalysed by 3-demethoxyubiquinol 3-hydroxylase: THII_2184.
Menaquinone => Menaquinol. Menaquinone + H+ + NADH <=> Menaquinol + NAD+ (R02964, EC 1.6.5.2). Catalysed by NAD(P)H dehydrogenase (quinone): THII_2166.
2-Polyprenyl-6-methoxyphenol + Oxygen <=> 2-Polyprenyl-6-methoxy-1,4-benzoquinone + H2O (R08773, EC 1.14.13.-). Catalysed by 2-octaprenyl-6-methoxyphenol hydroxylase: THII_0806.
2-Polyprenyl-6-methoxy-1,4-benzoquinone + S-Adenosyl-L-methionine <=> 2-Polyprenyl-3-methyl-6-methoxy-1,4-benzoquinone + S-Adenosyl-L-homocysteine (R08774). Catalysed by demethylmenaquinone methyltransferase / 2-methoxy-6-polyprenyl-1,4-benzoquinol methylase: THII_1595.

[Other genes on the map]
THII_2675: lipid carrier protein [K24843]

Name of this pathway: Ubiquinone and other terpenoid-quinone biosynthesis - Thioploca ingrica
KEGG pathway tig00130
Class: Metabolism > Metabolism of cofactors and vitamins
